# beta-Alanine metabolism - Shewanella marisflavi
KEGG pathway smav00410
Organism: Shewanella marisflavi (Prokaryotes > Bacteria > other Gammaproteobacteria > Shewanella)
Projected from a reference pathway through KEGG orthologs, so not all of it need apply to this organism.
Class: Metabolism > Metabolism of other amino acids

Reactions
Propenoyl-CoA <=> 3-Hydroxypropionyl-CoA. 3-Hydroxypropionyl-CoA <=> Propenoyl-CoA + H2O (R03045, EC 4.2.1.17). Catalysed by enoyl-CoA hydratase: CFF01_02730; 3-hydroxyacyl-CoA dehydrogenase / enoyl-CoA hydratase / 3-hydroxybutyryl-CoA epimerase: fadJ (CFF01_07180); 3-hydroxyacyl-CoA dehydrogenase / enoyl-CoA hydratase / 3-hydroxybutyryl-CoA epimerase / enoyl-CoA isomerase: fadB (CFF01_00100).
3-Oxopropanoate => Acetyl-CoA. 3-Oxopropanoate + CoA + NAD+ <=> Acetyl-CoA + CO2 + NADH + H+ (R00705, EC 1.2.1.18, 1.2.1.27). Catalysed by malonate-semialdehyde dehydrogenase (acetylating) / methylmalonate-semialdehyde dehydrogenase: mmsA (CFF01_14560), mmsA (CFF01_11010).
3-Oxopropanoate => Acetyl-CoA. 3-Oxopropanoate + CoA + NADP+ <=> Acetyl-CoA + CO2 + NADPH + H+ (R00706, EC 1.2.1.18). Catalysed by malonate-semialdehyde dehydrogenase (acetylating) / methylmalonate-semialdehyde dehydrogenase: mmsA.
3-Oxopropanoate <=> beta-Alanine. L-Alanine + 3-Oxopropanoate <=> Pyruvate + beta-Alanine (R00907, EC 2.6.1.18). Catalysed by beta-alanine--pyruvate transaminase: CFF01_14555.
beta-Alanine <=> 3-Oxopropanoate. beta-Alanine + 2-Oxoglutarate <=> 3-Oxopropanoate + L-Glutamate (R00908, EC 2.6.1.19). Catalysed by 4-aminobutyrate aminotransferase / (S)-3-amino-2-methylpropionate transaminase / 5-aminovalerate transaminase: gabT (CFF01_15885).
beta-Alanine => Pantothenate. ATP + (R)-Pantoate + beta-Alanine <=> AMP + Diphosphate + Pantothenate (R02473, EC 6.3.2.1). Catalysed by pantoate--beta-alanine ligase: CFF01_15765.
